MapMan bin: Vesicle trafficking > endocytic trafficking > Retromer-mediated protein recycling > regulatory factor (SNX1)
Species: Asparagus officinalis
Database: MapMan bin assignment (PLAZA 5.0)
Identifier: 22.4.2.2
Parent bin: Vesicle trafficking > endocytic trafficking > Retromer-mediated protein recycling

Genes assigned to this bin (2):
- evm.TU.AsparagusV1_04.708.V1.1
- evm.TU.AsparagusV1_10.1693.V1.1
